EMBL GEMs Viridibacillus arvi DSM 16317: Pyruvate metabolism
Organism: Viridibacillus arvi DSM 16317
4 reactions and 8 genes.
The model file names no subsystems; reactions are grouped by the subsystem or pathway that their identifiers have in BiGG, VMH, KEGG or MetaCyc, so a group may be only a fragment of its pathway.

1. Pyruvate decarboxylase (PYRDC), EC 4.1.1.1
   H+ + Pyruvate -> Acetaldehyde + CO2  (cytosol)
   Genes: AMD00_RS00290 [WP_053415113_1] or AMD00_RS04635 [WP_053415897_1]

2. Alcohol dehydrogenase  reverse rxn  acetaldehyde   ethanol (ALCD2ir), EC 1.1.1.71
   Acetaldehyde + H+ + NADH -> Ethanol + NAD+  (cytosol)
   Genes: AMD00_RS01830 [WP_053415396_1] or AMD00_RS03525 [WP_053415693_1]

3. Alcohol dehydrogenase (ethanol) (ALCD2x), EC 1.1.1.71
   Ethanol + NAD+ <-> Acetaldehyde + H+ + NADH  (cytosol)
   Genes: AMD00_RS01830 [WP_053415396_1] or AMD00_RS03525 [WP_053415693_1] or AMD00_RS03815 [WP_053415749_1] or AMD00_RS08600 [WP_053416599_1] or AMD00_RS00260 [WP_083446049_1]

4. Succinyl-CoA:acetate CoA transferase (SUCOAACTr), EC 2.8.3.18
   Acetate + Succinyl-CoA <-> Acetyl-CoA + Succinate  (cytosol)
   Genes: AMD00_RS22290 [WP_038186003_1]

Genes: AMD00_RS01830, AMD00_RS03525, AMD00_RS03815, AMD00_RS08600, AMD00_RS00260, AMD00_RS00290, AMD00_RS04635, AMD00_RS22290